A KEGG organism pathway
Organism: Streptomonospora litoralis (Prokaryotes > Bacteria > Actinomycetota > Streptomonospora)
Genes are placed on KEGG's reference pathway by orthology. The organism may not use every step.

## Reaction sequence 1
Step 1: alpha-D-Glucose => alpha-D-Glucose 6-phosphate. ATP + alpha-D-Glucose <=> ADP + alpha-D-Glucose 6-phosphate (R01786, EC 2.7.1.2). Catalysed by glucokinase: glk (EKD16_12455); glucokinase: glkA (EKD16_02470). Alternatively: Polyphosphate + alpha-D-Glucose <=> Polyphosphate + alpha-D-Glucose 6-phosphate (R02189, EC 2.7.1.63). Catalysed by polyphosphate glucokinase: ppgK (EKD16_11880).
Step 2: alpha-D-Glucose 6-phosphate <=> D-Fructose 6-phosphate (R13199, EC 5.3.1.9). Catalysed by glucose-6-phosphate isomerase: pgi (EKD16_23125).
Step 3: D-Fructose 6-phosphate => D-Fructose 1,6-bisphosphate. ATP + D-Fructose 6-phosphate <=> ADP + D-Fructose 1,6-bisphosphate (R00756, EC 2.7.1.11). Catalysed by ATP-dependent phosphofructokinase / diphosphate-dependent phosphofructokinase: pfkA1 (EKD16_10130).
Step 4: D-Fructose 1,6-bisphosphate <=> Glycerone phosphate + D-Glyceraldehyde 3-phosphate (R01068, EC 4.1.2.13). Catalysed by fructose-bisphosphate aldolase, class II: fba (EKD16_23935).
Step 5: Glycerone phosphate <=> D-Glyceraldehyde 3-phosphate. D-Glyceraldehyde 3-phosphate <=> Glycerone phosphate (R01015, EC 5.3.1.1). Catalysed by triosephosphate isomerase (TIM): tpiA (EKD16_16330).
Step 6: D-Glyceraldehyde 3-phosphate <=> 3-Phospho-D-glyceroyl phosphate. D-Glyceraldehyde 3-phosphate + Orthophosphate + NAD+ <=> 3-Phospho-D-glyceroyl phosphate + NADH + H+ (R01061, EC 1.2.1.12). Catalysed by glyceraldehyde 3-phosphate dehydrogenase (phosphorylating): gap2 (EKD16_16340).
Step 7: 3-Phospho-D-glyceroyl phosphate <=> 3-Phospho-D-glycerate. ATP + 3-Phospho-D-glycerate <=> ADP + 3-Phospho-D-glyceroyl phosphate (R01512, EC 2.7.2.3). Catalysed by phosphoglycerate kinase: pgk (EKD16_16335).
Step 8: 3-Phospho-D-glycerate <=> 2-Phospho-D-glycerate. 2-Phospho-D-glycerate <=> 3-Phospho-D-glycerate (R01518, EC 5.4.2.11). Catalysed by 2,3-bisphosphoglycerate-dependent phosphoglycerate mutase: gpmA (EKD16_01840).
Step 9: 2-Phospho-D-glycerate <=> Phosphoenolpyruvate. 2-Phospho-D-glycerate <=> Phosphoenolpyruvate + H2O (R00658, EC 4.2.1.11). Catalysed by enolase 1/2/3: eno (EKD16_20230).
Step 10: Phosphoenolpyruvate => Pyruvate. ATP + Pyruvate <=> ADP + Phosphoenolpyruvate (R00200, EC 2.7.1.40). Catalysed by pyruvate kinase: pyk (EKD16_10895).

## Reaction sequence 2
Step 1: Oxaloacetate => Phosphoenolpyruvate. GTP + Oxaloacetate <=> GDP + Phosphoenolpyruvate + CO2 (R00431, EC 4.1.1.32). Catalysed by phosphoenolpyruvate carboxykinase (GTP): pckG (EKD16_20685). Alternatively: ITP + Oxaloacetate <=> IDP + Phosphoenolpyruvate + CO2 (R00726, EC 4.1.1.32). Catalysed by phosphoenolpyruvate carboxykinase (GTP): pckG.
Step 2: Phosphoenolpyruvate <=> 2-Phospho-D-glycerate. Reaction R00658 (eno), as in step 9 of reaction sequence 1.
Step 3: 2-Phospho-D-glycerate <=> 3-Phospho-D-glycerate. Reaction R01518 (gpmA), as in step 8 of reaction sequence 1.
Step 4: 3-Phospho-D-glycerate <=> 3-Phospho-D-glyceroyl phosphate. Reaction R01512 (pgk), as in step 7 of reaction sequence 1.
Step 5: 3-Phospho-D-glyceroyl phosphate <=> D-Glyceraldehyde 3-phosphate. Reaction R01061 (gap2), as in step 6 of reaction sequence 1.
Step 6: D-Glyceraldehyde 3-phosphate <=> Glycerone phosphate. Reaction R01015 (tpiA), as in step 5 of reaction sequence 1.
Step 7: Glycerone phosphate + D-Glyceraldehyde 3-phosphate <=> D-Fructose 1,6-bisphosphate. Reaction R01068 (fba), as in step 4 of reaction sequence 1.
Step 8: D-Fructose 1,6-bisphosphate => D-Fructose 6-phosphate. D-Fructose 1,6-bisphosphate + H2O <=> D-Fructose 6-phosphate + Orthophosphate (R00762, EC 3.1.3.11). Catalysed by fructose-1,6-bisphosphatase II: glpX (EKD16_03505).

## Reaction sequence 3
Step 1: Pyruvate + Thiamin diphosphate => 2-(alpha-Hydroxyethyl)thiamine diphosphate. Pyruvate + Thiamin diphosphate <=> 2-(alpha-Hydroxyethyl)thiamine diphosphate + CO2 (R00014, EC 1.2.4.1). Catalysed by pyruvate dehydrogenase E1 component subunit alpha: acoA (EKD16_24540); pyruvate dehydrogenase E1 component subunit beta: bfmBAB (EKD16_24535).
Step 2: 2-(alpha-Hydroxyethyl)thiamine diphosphate + Enzyme N6-(lipoyl)lysine <=> [Dihydrolipoyllysine-residue acetyltransferase] S-acetyldihydrolipoyllysine + Thiamin diphosphate (R03270, EC 1.2.4.1). Catalysed by pyruvate dehydrogenase E1 component subunit alpha: acoA; pyruvate dehydrogenase E1 component subunit beta: bfmBAB.
Step 3: [Dihydrolipoyllysine-residue acetyltransferase] S-acetyldihydrolipoyllysine <=> Acetyl-CoA + Enzyme N6-(dihydrolipoyl)lysine. Acetyl-CoA + Enzyme N6-(dihydrolipoyl)lysine <=> CoA + [Dihydrolipoyllysine-residue acetyltransferase] S-acetyldihydrolipoyllysine (R02569, EC 2.3.1.12). Catalysed by pyruvate dehydrogenase E2 component (dihydrolipoyllysine-residue acetyltransferase): dlaT (EKD16_09865), pdhC2 (EKD16_24530).
Alternative to steps 1-3: Pyruvate => Acetyl-CoA. Pyruvate + CoA + NAD+ <=> Acetyl-CoA + CO2 + NADH + H+ (R00209, EC 1.2.1.104). Catalysed by pyruvate dehydrogenase E1 component subunit alpha: acoA; pyruvate dehydrogenase E1 component subunit beta: bfmBAB; dihydrolipoyl dehydrogenase: lpd (EKD16_09870); pyruvate dehydrogenase E2 component (dihydrolipoyllysine-residue acetyltransferase): dlaT, pdhC2. Alternatively: 2 Reduced ferredoxin + Acetyl-CoA + CO2 + 2 H+ <=> 2 Oxidized ferredoxin + Pyruvate + CoA (R01196, EC 1.2.7.11). Catalysed by 2-oxoglutarate/2-oxoacid ferredoxin oxidoreductase subunit alpha: korA (EKD16_21255); 2-oxoglutarate/2-oxoacid ferredoxin oxidoreductase subunit beta: korB (EKD16_21260).
Step 4: Enzyme N6-(dihydrolipoyl)lysine <=> Enzyme N6-(lipoyl)lysine. Enzyme N6-(dihydrolipoyl)lysine + NAD+ <=> Enzyme N6-(lipoyl)lysine + NADH + H+ (R07618, EC 1.8.1.4). Catalysed by dihydrolipoyl dehydrogenase: lpd.

## Further reactions
alpha-D-Glucose <=> beta-D-Glucose (R01602, EC 5.1.3.3). Catalysed by aldose 1-epimerase: galM (EKD16_10400).
beta-D-Glucose => beta-D-Glucose 6-phosphate. ATP + beta-D-Glucose <=> ADP + beta-D-Glucose 6-phosphate (R01600, EC 2.7.1.2). Catalysed by glucokinase: glk; glucokinase: glkA.
beta-D-Glucose => beta-D-Glucose 6-phosphate. Polyphosphate + beta-D-Glucose <=> Polyphosphate + beta-D-Glucose 6-phosphate (R02187, EC 2.7.1.63). Catalysed by polyphosphate glucokinase: ppgK.
alpha-D-Glucose 6-phosphate <=> beta-D-Glucose 6-phosphate (R02739, EC 5.3.1.9). Catalysed by glucose-6-phosphate isomerase: pgi.
alpha-D-Glucose 6-phosphate <=> beta-D-Fructose 6-phosphate (R02740, EC 5.3.1.9). Catalysed by glucose-6-phosphate isomerase: pgi.
D-Fructose 6-phosphate <=> D-Fructose 1,6-bisphosphate. Diphosphate + D-Fructose 6-phosphate <=> Orthophosphate + D-Fructose 1,6-bisphosphate (R00764, EC 2.7.1.90). Catalysed by ATP-dependent phosphofructokinase / diphosphate-dependent phosphofructokinase: pfkA1.
Pyruvate <=> Phosphoenolpyruvate. ATP + Pyruvate + Orthophosphate <=> AMP + Phosphoenolpyruvate + Diphosphate (R00206, EC 2.7.9.1). Catalysed by pyruvate, orthophosphate dikinase: ppdK (EKD16_07720).
Acetate => Acetyl-CoA. ATP + Acetate + CoA <=> AMP + Diphosphate + Acetyl-CoA (R00235, EC 6.2.1.1). Catalysed by acetyl-CoA synthetase: acsA1 (EKD16_00840), acsA3 (EKD16_12370).
Acetaldehyde <=> Acetate. Acetaldehyde + NAD+ + H2O <=> Acetate + NADH + H+ (R00710, EC 1.2.1.3). Catalysed by aldehyde dehydrogenase (NAD+): aldA (EKD16_07120), ald2 (EKD16_18005).
Ethanol <=> Acetaldehyde. Ethanol + NADP+ <=> Acetaldehyde + NADPH + H+ (R00746, EC 1.1.1.2). Catalysed by alcohol dehydrogenase (NADP+): adhA (EKD16_01265).
Ethanol <=> Acetaldehyde. Ethanol + NAD+ <=> Acetaldehyde + NADH + H+ (R00754, EC 1.1.1.1). Catalysed by S-(hydroxymethyl)glutathione dehydrogenase / alcohol dehydrogenase: EKD16_12100; alcohol dehydrogenase, propanol-preferring: adh (EKD16_17315).
D-Glucose 1-phosphate => alpha-D-Glucose. D-Glucose 1-phosphate + H2O <=> alpha-D-Glucose + Orthophosphate (R00947, EC 3.1.3.10). Catalysed by glucose-1-phosphatase: yihX (EKD16_04795).
D-Glucose => alpha-D-Glucose 6-phosphate. Protein N(pi)-phospho-L-histidine + D-Glucose <=> Protein histidine + alpha-D-Glucose 6-phosphate (R02738, EC 2.7.1.199). Catalysed by sugar PTS system EIIA component: crr (EKD16_04765).
Salicin => Salicin 6-phosphate. Protein N(pi)-phospho-L-histidine + Salicin <=> Protein histidine + Salicin 6-phosphate (R04394, EC 2.7.1.-). Catalysed by sugar PTS system EIIA component: crr.
Salicin 6-phosphate => beta-D-Glucose 6-phosphate. Salicin 6-phosphate + H2O <=> Salicyl alcohol + beta-D-Glucose 6-phosphate (R05134, EC 3.2.1.86). Catalysed by 6-phospho-beta-glucosidase: licH (EKD16_21710).
Arbutin => Arbutin 6-phosphate. Protein N(pi)-phospho-L-histidine + Arbutin <=> Protein histidine + Arbutin 6-phosphate (R05132, EC 2.7.1.-). Catalysed by sugar PTS system EIIA component: crr.
Arbutin 6-phosphate => beta-D-Glucose 6-phosphate. Arbutin 6-phosphate + H2O <=> Hydroquinone + beta-D-Glucose 6-phosphate (R05133, EC 3.2.1.86). Catalysed by 6-phospho-beta-glucosidase: licH.

The pathway described above: Glycolysis / Gluconeogenesis - Streptomonospora litoralis
KEGG pathway strr00010
Class: Metabolism > Carbohydrate metabolism

Glycolysis is the process of converting glucose into pyruvate and generating small amounts of ATP (energy) and NADH (reducing power). It is a central pathway that produces important precursor metabolites: six-carbon compounds of glucose-6P and fructose-6P and three-carbon compounds of glycerone-P, glyceraldehyde-3P, glycerate-3P, phosphoenolpyruvate, and pyruvate. Acetyl-CoA, another important precursor metabolite, is produced by oxidative decarboxylation of pyruvate. When the enzyme genes of this pathway are examined in completely sequenced genomes, the reaction steps of three-carbon compounds from glycerone-P to pyruvate form a conserved core module, which is found in almost all organisms and which sometimes contains operon structures in bacterial genomes. Gluconeogenesis is a synthesis pathway of glucose from noncarbohydrate precursors. It is essentially a reversal of glycolysis with minor variations of alternative paths.

## Modules complete in this genome
Glycolysis, core module involving three-carbon compounds (M00002)
Gluconeogenesis, oxaloacetate => fructose-6P (M00003)
Glycolysis (Embden-Meyerhof pathway), glucose => pyruvate (M00001)
Pyruvate oxidation, pyruvate => acetyl-CoA (M00307)
